# Mismatch repair - Basfia succiniciproducens
KEGG pathway bsun03430
Organism: Basfia succiniciproducens (Prokaryotes > Bacteria > other Gammaproteobacteria > Basfia)
Projected from a reference pathway through KEGG orthologs, so not all of it need apply to this organism.
Class: Genetic Information Processing > Replication and repair

## Genes
* A4G13_08185: DNA mismatch repair protein MutS [K03555]
* A4G13_05040: DNA mismatch repair protein MutL [K03572]
* A4G13_01040: DNA mismatch repair endonuclease MutH [K03573]
* A4G13_04445: DNA helicase II [K03657; EC 5.6.2.4]
* A4G13_03190: exodeoxyribonuclease I [K01141; EC 3.1.11.1]
* A4G13_00655: exodeoxyribonuclease VII large subunit [K03601; EC 3.1.11.6]
* A4G13_03105: exodeoxyribonuclease VII small subunit [K03602; EC 3.1.11.6]
* A4G13_05160: single-stranded-DNA-specific exonuclease RecJ [K07462; EC 3.1.-.-]
* A4G13_00820: single-stranded DNA-binding protein [K03111]
* A4G13_00725: DNA polymerase III subunit alpha [K02337; EC 2.7.7.7]
* A4G13_00300: DNA polymerase III subunit beta [K02338; EC 2.7.7.7]
* A4G13_02140: DNA polymerase III subunit gamma/tau [K02343; EC 2.7.7.7]
* A4G13_10085: DNA polymerase III subunit delta [K02340; EC 2.7.7.7]
* A4G13_00705: DNA polymerase III subunit delta' [K02341; EC 2.7.7.7]
* A4G13_05315: DNA polymerase III subunit epsilon [K02342; EC 2.7.7.7]
* A4G13_05240: DNA polymerase III subunit chi [K02339; EC 2.7.7.7]
* A4G13_05405: DNA polymerase III subunit psi [K02344; EC 2.7.7.7]
* ligA (A4G13_06160): DNA ligase (NAD(+)) LigA [K01972; EC 6.5.1.2]
* A4G13_07105: DNA adenine methylase [K06223; EC 2.1.1.72]
